Organism: Paremcibacter congregatus. Proteins placed by automatic annotation (unreviewed entries).

Sub-pathway: xanthine from guanine
Step 1 of 1: guanine deaminase (EC 3.5.4.3). Genes: guaD (CRD36_07730, A0A2G4YSI1)
  guanine + H2O + H(+) = xanthine + NH4(+) [RHEA:14665]

Pathway: guanine degradation (purine metabolism) in Paremcibacter congregatus.
